Organism: Spirodela polyrhiza
Source: MapMan bin assignment (MapMan store resource 545)

Genes assigned to this bin (2):
- spipo0g0004400
- spipo9g0038400

MapMan bin: Protein biosynthesis > ribosome biogenesis > small ribosomal subunit (SSU) > SSU proteome > component eS25
Identifier: 17.1.3.1.27
Parent bin: Protein biosynthesis > ribosome biogenesis > small ribosomal subunit (SSU) > SSU proteome
